Carbohydrates and related molecules in Thioclava marina 11 10 0 13
Subsystem of EMBL GEMs Thioclava marina 11 10 0 13, a genome-scale metabolic model of Thioclava marina 11 10 0 13. It holds 8 reactions and 7 genes.
The model file names no subsystems; reactions are grouped by the subsystem or pathway that their identifiers have in BiGG, VMH, KEGG or MetaCyc, so a group may be only a fragment of its pathway.

1. Aldehyde dehydrogenase  propanal  NAD
   H2O + NAD+ + Propanal -> 2 H+ + NADH + Propionate (n-C3:0)  (cytosol)
   Genes: WP_078573374.1 or WP_078573746.1

2. Arabinose reductase, EC 1.1.1.2, 1.1.1.21
   L-Arabinose + H+ + NADPH <-> NADP+ + L Arabinitol  (cytosol)
   Genes: WP_078573437.1

3. FORAMD, EC 3.5.1.49
   H2O + Formamide -> Formate + Ammonium  (cytosol)
   Genes: WP_078573856.1

4. Glyoxalate carboligase, EC 4.1.1.47
   2 Glyoxylate + H+ -> CO2 + 2 Hydroxy 3 oxopropanoate  (cytosol)

5. 2 hydroxy 3 oxopropionate reductase  NAD, EC 1.1.1, 1.1.1.60
   (R)-Glycerate + NAD+ <-> H+ + NADH + 2 Hydroxy 3 oxopropanoate  (cytosol)
   Genes: WP_078574525.1

6. Inositol catabolic reactions  lumped
   ATP + 2-Inosose -> ADP + Dihydroxyacetone phosphate + 2 H+ + Malonate semialdehyde  (cytosol)

7. Maltodextrin glucosidase  dextrin
   2 H2O + Dextrin -> 2 D-Glucose  (cytosol)
   Genes: WP_078527753.1

8. Tartrate decarboxylase, EC 4.1.1.73
   H+ + L-tartrate -> CO2 + (R)-Glycerate  (cytosol)
   Genes: WP_078574213.1